EMBL GEMs Rickettsia rhipicephali str 3 7 female6 CWPP: Glycine and Serine Metabolism
Organism: Rickettsia rhipicephali str 3 7 female6 CWPP
3 reactions and 2 genes.
The model file names no subsystems; reactions are grouped by the subsystem or pathway that their identifiers have in BiGG, VMH, KEGG or MetaCyc, so a group may be only a fragment of its pathway.

1. Glycine hydroxymethyltransferase, reversible (GHMT2r), EC 2.1.2.1
   L-Serine + 5,6,7,8-Tetrahydrofolate <=> Glycine + H2O + 5,10-Methylenetetrahydrofolate  (cytosol)
   Genes: WP_014409018.1

2. Glycine C-acetyltransferase (GLYAT), EC 2.3.1.37
   Acetyl-CoA + Glycine <=> L-2-Amino-3-oxobutanoate + CoA  (cytosol)

3. L-serine deaminase (SERD_L), EC 4.3.1.19
   L-Serine => Ammonium + Pyruvate  (cytosol)
   Genes: WP_014408610.1

Genes: WP_014409018.1, WP_014408610.1